EMBL GEMs Porphyrobacter sanguineus DSM 11032: Membrane Metabolism
Organism: Porphyrobacter sanguineus DSM 11032
11 reactions and 1 gene.
The model file names no subsystems; reactions are grouped by the subsystem or pathway that their identifiers have in BiGG, VMH, KEGG or MetaCyc, so a group may be only a fragment of its pathway.

1. FASm220
   3 H+ + (S)-Methylmalonyl-CoA + 2 NADPH + Arachidic acid → CO2 + CoA + H2O + 2 NADP+ + Methyl behenic acid  (cytosol)
   Genes: WP_072675582.1

2. FASm240
   3 H+ + (S)-Methylmalonyl-CoA + 2 NADPH + Methyl behenic acid → CO2 + CoA + H2O + 2 NADP+ + Dimethyl lignoceric acid  (cytosol)
   Genes: WP_072675582.1

3. FASm260
   3 H+ + (S)-Methylmalonyl-CoA + 2 NADPH + Dimethyl lignoceric acid → CO2 + CoA + H2O + 2 NADP+ + Tri-methyl hexacosanoate  (cytosol)
   Genes: WP_072675582.1

4. FASm280
   3 H+ + (S)-Methylmalonyl-CoA + 2 NADPH + Tri-methyl hexacosanoate → CO2 + CoA + H2O + 2 NADP+ + Tetra-methyl octacosanoate  (cytosol)
   Genes: WP_072675582.1

5. PDIMAS
   2 H+ + 2 Tetra-methyl octacosanoate + Phthiocerol A → 2 H2O + Phthiocerol dimycocerosate A (Mtb)  (cytosol)

6. GGLUCT2
   5 L Glutamyl L alanine → L-Alanine + 5-Oxoproline  (cytosol)

7. ARACHTA
   Acyl carrier protein + Arachidyl coenzyme A ⇌ CoA + Eicosanoyl-ACP (n-C20:0)  (cytosol)

8. PREPTHS
   14 H+ + 2 Malonyl-CoA + 2 (S)-Methylmalonyl-CoA + 10 NADPH + Eicosanoyl-ACP (n-C20:0) → 2 CO2 + 4 CoA + 5 H2O + 10 NADP+ + Phthiocerol precursor bound ACP  (cytosol)

9. PREPHACPH
   H2O + Phthiocerol precursor bound ACP → Acyl carrier protein + H+ + Phthiocerol precursor  (cytosol)

10. PHTHDLS
   H+ + Phthiocerol precursor → CO2 + Phthiodolone  (cytosol)

11. PHTHS
   S-Adenosyl-L-methionine + NADPH + Phthiodolone → S-Adenosyl-L-homocysteine + NADP+ + Phthiocerol A  (cytosol)